Pathway: Thiamine metabolism - Hahella aquimaris
KEGG pathway hahh00730
Organism: Hahella aquimaris (Prokaryotes > Bacteria > other Gammaproteobacteria > Hahella)
Projected from a reference pathway through KEGG orthologs, so not all of it need apply to this organism.
Class: Metabolism > Metabolism of cofactors and vitamins

Thiamine biosynthesis, prokaryotes, AIR (+ DXP/glycine) => TMP/TPP (module M00895, partly present)
1) Sulfur-carrier protein => Adenylyl-[sulfur-carrier protein]. Reaction R07459. No gene is listed for this step.
2) Adenylyl-[sulfur-carrier protein] => Thiocarboxy-[sulfur-carrier protein]. [Enzyme]-S-sulfanylcysteine + Adenylyl-[sulfur-carrier protein] + Reduced acceptor <=> AMP + Thiocarboxy-[sulfur-carrier protein] + [Enzyme]-cysteine + Acceptor (R07461, EC 2.8.1.4). Catalysed by tRNA uracil 4-sulfurtransferase: thiI (O5O45_22770).
3) New starting compound: Glycine => Iminoglycine. Glycine + Oxygen <=> Iminoglycine + Hydrogen peroxide (R07463, EC 1.4.3.19). Catalysed by glycine oxidase: thiO (O5O45_24705).
4) 1-Deoxy-D-xylulose 5-phosphate + Iminoglycine + Thiocarboxy-[sulfur-carrier protein] => 2-[(2R,5Z)-2-Carboxy-4-methylthiazol-5(2H)-ylidene]ethyl phosphate. 1-Deoxy-D-xylulose 5-phosphate + Iminoglycine + Thiocarboxy-[sulfur-carrier protein] <=> 2-[(2R,5Z)-2-Carboxy-4-methylthiazol-5(2H)-ylidene]ethyl phosphate + Sulfur-carrier protein + 2 H2O (R10247, EC 2.8.1.10). Catalysed by thiazole synthase: O5O45_24695.
5) 2-[(2R,5Z)-2-Carboxy-4-methylthiazol-5(2H)-ylidene]ethyl phosphate => 2-(2-Carboxy-4-methylthiazol-5-yl)ethyl phosphate. Reaction R09977. No gene is listed for this step.
6) New starting compound: Aminoimidazole ribotide => 4-Amino-2-methyl-5-(phosphooxymethyl)pyrimidine. Aminoimidazole ribotide + S-Adenosyl-L-methionine <=> 4-Amino-2-methyl-5-(phosphooxymethyl)pyrimidine + 5'-Deoxyadenosine + L-Methionine + Formate + CO (R03472, EC 4.1.99.17). Catalysed by phosphomethylpyrimidine synthase: thiC (O5O45_24710).
7) 4-Amino-2-methyl-5-(phosphooxymethyl)pyrimidine => 4-Amino-5-hydroxymethyl-2-methylpyrimidine diphosphate. ATP + 4-Amino-2-methyl-5-(phosphooxymethyl)pyrimidine <=> ADP + 4-Amino-5-hydroxymethyl-2-methylpyrimidine diphosphate (R04509, EC 2.7.4.7). Catalysed by hydroxymethylpyrimidine kinase / phosphomethylpyrimidine kinase / thiamine-phosphate diphosphorylase: thiE (O5O45_24690).
8) 4-Amino-5-hydroxymethyl-2-methylpyrimidine diphosphate + 2-(2-Carboxy-4-methylthiazol-5-yl)ethyl phosphate => Thiamin monophosphate. 4-Amino-5-hydroxymethyl-2-methylpyrimidine diphosphate + 2-(2-Carboxy-4-methylthiazol-5-yl)ethyl phosphate <=> Thiamin monophosphate + Diphosphate + CO2 (R10712, EC 2.5.1.3). Catalysed by hydroxymethylpyrimidine kinase / phosphomethylpyrimidine kinase / thiamine-phosphate diphosphorylase: thiE.
9) Thiamin monophosphate => Thiamin diphosphate. ATP + Thiamin monophosphate <=> ADP + Thiamin diphosphate (R00617, EC 2.7.4.16). Catalysed by thiamine-monophosphate kinase: thiL (O5O45_30395).

Thiamine salvage pathway, HMP/HET => TMP (module M00899, partly present)
1) 5-(2-Hydroxyethyl)-4-methylthiazole => 4-Methyl-5-(2-phosphooxyethyl)thiazole. Reaction R04448. No gene is listed for this step.
2) New starting compound: 4-Amino-5-hydroxymethyl-2-methylpyrimidine => 4-Amino-2-methyl-5-(phosphooxymethyl)pyrimidine. ATP + 4-Amino-5-hydroxymethyl-2-methylpyrimidine <=> ADP + 4-Amino-2-methyl-5-(phosphooxymethyl)pyrimidine (R03471, EC 2.7.1.49). Catalysed by hydroxymethylpyrimidine kinase / phosphomethylpyrimidine kinase / thiamine-phosphate diphosphorylase: thiE.
3) 4-Amino-2-methyl-5-(phosphooxymethyl)pyrimidine => 4-Amino-5-hydroxymethyl-2-methylpyrimidine diphosphate. Reaction R04509 (thiE), as in step 7 of module M00895.
4) 4-Amino-5-hydroxymethyl-2-methylpyrimidine diphosphate + 4-Methyl-5-(2-phosphooxyethyl)thiazole => Thiamin monophosphate. 4-Amino-5-hydroxymethyl-2-methylpyrimidine diphosphate + 4-Methyl-5-(2-phosphooxyethyl)thiazole <=> Diphosphate + Thiamin monophosphate (R03223, EC 2.5.1.3). Catalysed by hydroxymethylpyrimidine kinase / phosphomethylpyrimidine kinase / thiamine-phosphate diphosphorylase: thiE.

Further reactions
Thiamin monophosphate => Thiamine. Thiamin monophosphate + H2O <=> Thiamine + Orthophosphate (R02135, EC 3.1.3.1, 3.1.3.100). Catalysed by alkaline phosphatase: O5O45_31055; ribosome biogenesis GTPase / thiamine phosphate phosphatase: rsgA (O5O45_01060).
Thiamin diphosphate => Thiamin monophosphate. Thiamin diphosphate + H2O <=> Thiamin monophosphate + Orthophosphate (R00615, EC 3.6.1.-). Catalysed by ribosome biogenesis GTPase / thiamine phosphate phosphatase: rsgA.
Thiamin diphosphate => Thiamin triphosphate. Thiamin diphosphate + ADP <=> Thiamin triphosphate + AMP (R11319, EC 2.7.4.3). Catalysed by adenylate kinase: adk (O5O45_17325).
D-Glyceraldehyde 3-phosphate + Pyruvate => 1-Deoxy-D-xylulose 5-phosphate. Pyruvate + D-Glyceraldehyde 3-phosphate <=> 1-Deoxy-D-xylulose 5-phosphate + CO2 (R05636, EC 2.2.1.7). Catalysed by 1-deoxy-D-xylulose-5-phosphate synthase: dxs (O5O45_30855).
[Enzyme]-cysteine + L-Cysteine => [Enzyme]-S-sulfanylcysteine. [Enzyme]-cysteine + L-Cysteine <=> [Enzyme]-S-sulfanylcysteine + L-Alanine (R07460, EC 2.8.1.7). Catalysed by cysteine desulfurase: O5O45_15350.
